Organism: Mus musculus (translated from human by orthology)

Regulation collected from pathway and interaction resources:
1. Phosphorylation at Thr4461 by Prkca [SIGNOR; PMID 15272003]; Prkca [PhosphoSite, SIGNOR; PMID 15272003]
2. Phosphorylation at Tyr4474 by Src [PhosphoSite, SIGNOR; PMID 18381291]
3. Phosphorylation at Tyr4508 by Src [HPRD, KEA, Li2012, PhosphoSite, SIGNOR, phosphoELM; PMID 11854294, 12789267]
4. Phosphorylation at Ser4518 by Prkca [SIGNOR; PMID 15272003]
5. Phosphorylation at Ser4521 by Prkaca [HPRD, KEA, PhosphoSite, SIGNOR, phosphoELM; PMID 11158305, 19651622, 12069755]; Prkca [SIGNOR; PMID 15272003]; Prkca [HPRD, PhosphoSite, SIGNOR, phosphoELM; PMID 15272003]; Prkx [HPRD, PhosphoSite, phosphoELM]
6. Phosphorylation at Ser4524 by Prkca [SIGNOR; PMID 15272003]; Prkca [HPRD, PhosphoSite, SIGNOR; PMID 15272003]

Target: Lrp1
Identifier: Q91ZX7
Protein name: Prolow-density lipoprotein receptor-related protein 1